Glycogen biosynthesis in Anaerobacillus isosaccharinicus

Class: Glycan biosynthesis. Proteins placed by automatic annotation (unreviewed entries).

Member: glucose-1-phosphate adenylyltransferase (EC 2.7.7.27). Genes: glgC (AWH56_013455, A0A7S7L3G5)
  alpha-D-glucose 1-phosphate + ATP + H(+) = ADP-alpha-D-glucose + diphosphate [RHEA:12120]
Member: starch synthase (EC 2.4.1.21). Genes: glgA (AWH56_013465, A0A1S2LAF9)
  [(1->4)-alpha-D-glucosyl](n) + ADP-alpha-D-glucose = [(1->4)-alpha-D-glucosyl](n+1) + ADP + H(+) [RHEA:18189]
Other members. Genes: glgB (AWH56_013450, A0A7S7L3N4)
